Streptobacillus moniliformis DSM 12112

Carbohydrate-active enzymes of this genome, by CAZy family (locus or protein name [GenBank protein]).
Taxonomy ID: 519441
Lineage: cellular organisms; Bacteria; Fusobacteriati; Fusobacteriota; Fusobacteriia; Fusobacteriales; Leptotrichiaceae; Streptobacillus; Streptobacillus moniliformis
Glycoside Hydrolases (GH) in 18 proteins; GlycosylTransferases (GT) in 7 proteins; Polysaccharide Lyases (PL) in 2 proteins; Carbohydrate Esterases (CE) in 2 proteins; Carbohydrate-Binding Modules (CBM) in 3 proteins

GH1
  Smon_1352 [ACZ01797.1]
  Smon_0202 [ACZ00689.1]
GH2
  Smon_1310 [ACZ01760.1]
GH3
  Smon_1311 [ACZ01761.1]
GH13
  Smon_1342 [ACZ01787.1]
  Smon_1393 [ACZ01834.1]
GH25
  Smon_0023 [ACZ00521.1]
GH33
  Smon_0005 [ACZ00505.1]
  Smon_1211 [ACZ01666.1]
GH57
  Smon_0294 [ACZ00778.1]
GH77
  Smon_0816 [ACZ01284.1]
  Smon_0420 [ACZ00902.1]
GH88
  Smon_0127 [ACZ00620.1]
GH112
  β-1,3-galactosyl-N-acetylhexosamine phosphorylase / galacto-N-biose phosphorylase (GNBP; Smon_0146) [ACZ00636.1]
GH170
  Smon_0969 [ACZ01434.1]
GH191
  Smon_1000 [ACZ01465.1]
GT4
  Smon_0825 [ACZ01293.1]
GT5
  Smon_0781 [ACZ01251.1]
GT28
  Smon_0029 [ACZ00527.1]
GT35
  Smon_0789 [ACZ01258.1]
GT51
  Smon_0597 [ACZ01075.1]
GT119
  Smon_0930 [ACZ01396.1]
  Smon_0028 [ACZ00526.1]
PL8
  Smon_0125 [ACZ00618.1]
  Smon_0117 (fragment) [ACZ00610.1]
CE4
  Smon_1228 [ACZ01682.1]
CE9
  Smon_1247 [ACZ01700.1]
CBM41+CBM48+GH13
  Smon_0057 [ACZ00554.1]
CBM48+GH13
  Smon_0421 [ACZ00903.1]